pyrimidine ribonucleotides interconversion

Organism: Malus domestica
Source: MdomesticaCyc enzyme list, placed on PMN pathways by enzyme name (computationally predicted pathway/genome database)

Reactions in order:
1. 2 H2O + UTP => 2 H+ + 2 phosphate + UMP (EC 3.6.1.5; RXN-12199)
   no enzyme is linked to this step in the database
   follows step 5
2. UDP + H2O => phosphate + UMP + H+ (EC 3.6.1.6; RXN-12197)
   no enzyme is linked to this step in the database
   follows step 3
3. ATP + UMP => ADP + UDP (EC 2.7.4.22, 2.7.4.14; RXN-12002)
   enzyme: UMP kinase, encoded by MD02G1244500, MD04G1062600, MD07G1087100, MD07G1256100, MD09G1078000, MD12G1097200, MD14G1094100, MD15G1338200, MD00G1104800, MD01G1011700
   follows step 1
4. H2O + UTP => H+ + phosphate + UDP (EC 3.6.1.15; RXN-12196)
   no enzyme is linked to this step in the database
   follows step 5
5. ATP + UDP => ADP + UTP (EC 2.7.4.6; UDPKIN-RXN)
   no enzyme is linked to this step in the database
   follows step 3
6. ATP + UTP + L-glutamine + H2O => 2 H+ + ADP + phosphate + CTP + L-glutamate (EC 6.3.4.2; CTPSYN-RXN)
   enzyme: CTP synthetase, encoded by MD03G1297300, MD10G1220500, MD10G1221000, MD11G1317100, MD13G1111200, MD00G1085100
7. H2O + CTP => H+ + phosphate + CDP (EC 3.6.1.15; RXN-12195)
   no enzyme is linked to this step in the database
8. ADP + CTP => ATP + CDP (EC 2.7.4.6; CDPKIN-RXN)
   no enzyme is linked to this step in the database
   follows step 6
9. CDP + H2O => phosphate + CMP + H+ (EC 3.6.1.6; RXN-12198)
   no enzyme is linked to this step in the database
   follows step 7, 11
10. 2 H2O + CTP => 2 H+ + 2 phosphate + CMP (EC 3.6.1.5; RXN-12200)
   no enzyme is linked to this step in the database
   follows step 6
11. ATP + CMP <=> ADP + CDP (EC 2.7.4.14, 2.7.4.25; RXN-11832)
   enzyme: CMP kinase, encoded by MD04G1062600, MD07G1087100, MD07G1256100, MD09G1078000, MD00G1104800
   follows step 9

Genes (16): MD02G1244500, MD04G1062600, MD07G1087100, MD07G1256100, MD09G1078000, MD12G1097200, MD14G1094100, MD15G1338200, MD00G1104800, MD01G1011700, MD03G1297300, MD10G1220500, MD10G1221000, MD11G1317100, MD13G1111200, MD00G1085100

Identifier: PWY-5687
Synonyms: pyrimidine biosynthesis
Pathway class: Pyrimidine Nucleotide Biosynthesis
Linked pathways: UMP -> UMP biosynthesis I

Summary (from the reference record of this pathway):
General Background Pyrimidine and purine nucleotides represent fundamental compounds central to both primary metabolism and many aspects of secondary plant metabolism. Involved in many cellular processes, pyrimidines are considered of vital importance for growth, development and reproduction [PMID 16669783, 9576794]. The de novo biosynthesis of pyrimidine ribonucleotides gives rise to uridine-5'-phosphate (UMP) from which all other pyrimidines within the cell are derived. Further phosphotransfer and nucleotide modification reactions (illustrated in this pathway) convert the monophosphate to diphosphate and triphosphate nucleotides. UDP is of special importance as it serves as a glycosyl carrier in a plethora of reactions involved in many primary and secondary metabolism pathways. About This Pathway The pyrimidine nucleotide metabolism enclosing phosphotransfer and nucleotide modification routes appears to connect to a network of interacting metabolic pathways involved in growth and development which is not well understood [PMID 15561724]. The first enzyme of the pathway, uridylate kinase, catalyzes the phosphorylation of UMP to form UDP. The enzyme from plants catalyzes both the formation of UDP and CDP from their corresponding monophosphates, and was thus named UMP/CMP kinase [PMID 15604701]. The conserved glycine-rich sequence GGPG(S/A)GK, a hallmark for all eukaryotic monophosphokinases [PMID 17143579], has been found of significant importance for ATP binding and enzyme catalysis [PMID 1303803]. The next enzyme in the pathway, nucleoside diphosphate kinase (NDK), catalyzes a reaction in which the terminal phosphate of a nucleoside-triphosphate is transferred to a nucleoside-diphosphate - in this case, the transfer of a phosphate from ATP to UDP, forming UTP. The enzyme has a broad substrate specificity, and is involved in the biosynthesis of several nucleoside-triphosphates, including formation of CTP from CDP. In Arabidopsis thaliana the enzyme is encoded by a small gene family and has been demonstrated to mediate polar auxin transport in plants [PMID 15927941] and interact with other proteins conferring stress tolerance [PMID 12506203]. Interconversion between thymidine and cytidine nucleosides is made possible by the glutamine (or ammonia)-dependnet enzyme CTP synthetase.
